Cobalamin transport and metabolism - Brucella pseudintermedia
KEGG pathway bpsn04980
Organism: Brucella pseudintermedia (Prokaryotes > Bacteria > Alphaproteobacteria > Brucella)
Projected from a reference pathway through KEGG orthologs, so not all of it need apply to this organism.
Class: Organismal Systems > Digestive system

[Interactions and regulation (reference wiring, genes placed by orthology)]
NIK97_08060 [MMAB] activates Cob(II)alamin by binding.
Cobamide coenzyme activates scpA.

[Genes]
NIK97_08060: cob(I)yrinic acid a,c-diamide adenosyltransferase [K00798; EC 2.5.1.17]
scpA (NIK97_03685): methylmalonyl-CoA mutase [K01847; EC 5.4.99.2]
metH (NIK97_10320): methionine synthase [K00548; EC 2.1.1.13]
